Pentose phosphate pathway in Alkalibaculum bacchi DSM 22112 Ga0244545 101
Subsystem of AGORA2 Alkalibaculum bacchi DSM 22112 Ga0244545 101, a genome-scale metabolic model of Alkalibaculum bacchi DSM 22112 Ga0244545 101, version 2.01. It holds 16 reactions and 20 genes.

1. Deoxyribokinase (DRBK), EC 2.7.1.15
   ATP + 2-deoxy-D-ribose → 2-deoxy-D-ribose 5-phosphate(2-) + ADP + H+  (cytosol)
   Genes: DES36_RS10595 or DES36_RS08625

2. 2-Deoxy-D-ribose-5-phosphate acetaldehyde-lyase (DRPAr), EC 4.1.2.4
   2-deoxy-D-ribose 5-phosphate(2-) ⇌ Acetaldehyde + Glyceraldehyde 3-phosphate  (cytosol)
   Genes: DES36_RS08800

3. 2-dehydro-3-deoxy-D-gluconate-6-phosphate (EDA_R), EC 4.1.2.14
   2-Dehydro-3-deoxy-D-gluconate 6-phosphate ⇌ Glyceraldehyde 3-phosphate + Pyruvate  (cytosol)
   Genes: DES36_RS03735 and DES36_RS03735

4. Transaldolase (TALA), EC 2.2.1.2
   Glyceraldehyde 3-phosphate + Sedoheptulose 7-phosphate ⇌ D-Erythrose 4-phosphate + D-Fructose 6-phosphate  (cytosol)
   Genes: DES36_RS01150

5. Sedoheptulose 1,7-bisphosphate D-glyceraldehyde-3-phosphate-lyase (FBA3), EC 4.1.2.13
   Sedoheptulose 1,7-bisphosphate ⇌ Dihydroxyacetone phosphate + D-Erythrose 4-phosphate  (cytosol)
   Genes: DES36_RS06795 or DES36_RS00520

6. Transketolase (TKT2), EC 2.2.1.1
   D-Erythrose 4-phosphate + D-xylulose 5-phosphate(2-) ⇌ D-Fructose 6-phosphate + Glyceraldehyde 3-phosphate  (cytosol)
   Genes: DES36_RS07540 or DES36_RS09060 or DES36_RS09055

7. Transketolase (TKT1), EC 2.2.1.1
   alpha-D-Ribose 5-phosphate + D-xylulose 5-phosphate(2-) ⇌ Glyceraldehyde 3-phosphate + Sedoheptulose 7-phosphate  (cytosol)
   Genes: DES36_RS07540 or DES36_RS09060 or DES36_RS09055

8. ATPSedoheptulose 7-phosphate 1-phosphotransferase (PFK_3), EC 2.7.1.11
   ATP + Sedoheptulose 7-phosphate → ADP + H+ + Sedoheptulose 1,7-bisphosphate  (cytosol)
   Genes: DES36_RS09375

9. 2-Deoxy-D-Ribose 1-Phosphate 1, 5-Phosphomutase Ec:5.4.2.7 (r0570)
   2-Deoxy-D-ribose 1-phosphate ⇌ 2-deoxy-D-ribose 5-phosphate(2-)  (cytosol)
   Genes: DES36_RS10185

10. Phosphogluconate Dehydrogenase (GND), EC 1.1.1.351, 1.1.1.44
   6-Phospho-D-gluconate + NADP+ → CO2 + NADPH + D-ribulose 5-phosphate(2-)  (cytosol)
   Genes: DES36_RS03705 or DES36_RS03685

11. Ribulose 5-Phosphate 3-Epimerase (RPE), EC 5.1.3.1
   D-ribulose 5-phosphate(2-) ⇌ D-xylulose 5-phosphate(2-)  (cytosol)
   Genes: DES36_RS10540 or DES36_RS09960

12. Ribose-5-Phosphate Isomerase (RPI), EC 5.3.1.6
   alpha-D-Ribose 5-phosphate ⇌ D-ribulose 5-phosphate(2-)  (cytosol)
   Genes: DES36_RS10585 or DES36_RS01155 or DES36_RS06920

13. phosphogluconate dehydrogenase, NAD-dependent (GND2)
   6-Phospho-D-gluconate + NAD+ → CO2 + NADH + D-ribulose 5-phosphate(2-)  (cytosol)
   Genes: DES36_RS03705 or DES36_RS03685

14. Phosphopentomutase (PPM), EC 5.4.2.-, 5.4.2.2, 5.4.2.7
   alpha-D-Ribose 1-phosphate ⇌ alpha-D-Ribose 5-phosphate  (cytosol)
   Genes: DES36_RS10185

15. Phosphoribosylpyrophosphate Synthetase (PRPPS), EC 2.7.6.1
   ATP + alpha-D-Ribose 5-phosphate ⇌ AMP + H+ + 5-Phospho-alpha-D-ribose 1-diphosphate  (cytosol)
   Genes: DES36_RS04385

16. Ribokinase (RBK), EC 2.7.1.15
   ATP + D-ribose → ADP + H+ + alpha-D-Ribose 5-phosphate  (cytosol)
   Genes: DES36_RS08625 or DES36_RS10595